MapMan bin: Lipid metabolism > fatty acid biosynthesis > plastidial fatty acid synthase (ptFAS) system
Species: Cucumis sativus L.
Database: MapMan bin assignment (PLAZA 5.0)
Identifier: 5.1.4
Parent bin: Lipid metabolism > fatty acid biosynthesis
Child terms with annotated genes: Lipid metabolism > fatty acid biosynthesis > plastidial fatty acid synthase (ptFAS) system > acyl carrier protein (ptACP) (4); Lipid metabolism > fatty acid biosynthesis > plastidial fatty acid synthase (ptFAS) system > ketoacyl-ACP synthase (ptKAS) activities (3); Lipid metabolism > fatty acid biosynthesis > plastidial fatty acid synthase (ptFAS) system > hydroxyacyl-ACP dehydratase (ptHD) (1); Lipid metabolism > fatty acid biosynthesis > plastidial fatty acid synthase (ptFAS) system > ketoacyl-ACP reductase (KAR) (1); Lipid metabolism > fatty acid biosynthesis > plastidial fatty acid synthase (ptFAS) system > enoyl-ACP reductase (ER) (2); Lipid metabolism > fatty acid biosynthesis > plastidial fatty acid synthase (ptFAS) system > elongation of exogenous fatty acid chains (1); Lipid metabolism > fatty acid biosynthesis > plastidial fatty acid synthase (ptFAS) system > termination of fatty acid chains (4)

Lipid metabolism > fatty acid biosynthesis > plastidial fatty acid synthase (ptFAS) system > acyl carrier protein (ptACP) (4):
CsaV3_1G000160, CsaV3_2G004530, CsaV3_6G005690, CsaV3_7G034160

Lipid metabolism > fatty acid biosynthesis > plastidial fatty acid synthase (ptFAS) system > ketoacyl-ACP synthase (ptKAS) activities (3):
- CsaV3_1G032580
- CsaV3_1G041340
- CsaV3_5G003990

Lipid metabolism > fatty acid biosynthesis > plastidial fatty acid synthase (ptFAS) system > hydroxyacyl-ACP dehydratase (ptHD) (1):
CsaV3_4G004790

Lipid metabolism > fatty acid biosynthesis > plastidial fatty acid synthase (ptFAS) system > ketoacyl-ACP reductase (KAR) (1):
CsaV3_2G025310

Lipid metabolism > fatty acid biosynthesis > plastidial fatty acid synthase (ptFAS) system > enoyl-ACP reductase (ER) (2):
CsaV3_1G042350 CsaV3_4G023750

Lipid metabolism > fatty acid biosynthesis > plastidial fatty acid synthase (ptFAS) system > elongation of exogenous fatty acid chains (1):
- CsaV3_6G001070

Lipid metabolism > fatty acid biosynthesis > plastidial fatty acid synthase (ptFAS) system > termination of fatty acid chains (4):
CsaV3_1G009790 CsaV3_1G030920 CsaV3_2G002490 CsaV3_7G026160
